One subsystem of AGORA2 Megasphaera elsdenii DSM 20460, a genome-scale metabolic model of Megasphaera elsdenii DSM 20460, version 2.01: 19 reactions and 24 genes.
Reactions are grouped by the subsystem they have in other AGORA2 strains.

1. 5-Aminopentanoate:lipoate oxidoreductase (cyclizing), EC 1.4.1.12, 1.21.4.1
   5-Aminopentanoate + Lipoate <-> dihydrolipoate + proton + D-proline  (cytoplasm)
   Genes: g.28311.CDS.357 or g.28311.CDS.28 or g.28311.CDS.357

2. proline racemase, EC 5.1.1.4
   L-proline <-> D-proline  (cytoplasm)
   Genes: g.28311.CDS.469

3. 5-deoxyadenosine nuclosidase
   5-Deoxyadenosine + Water -> 5-deoxyribose + Adenine  (cytoplasm)

4. acetylglutamate kinase, EC 2.7.2.8
   N-acetyl-L-glutamate(2-) + ATP -> N-acetyl-L-gamma-glutamyl phosphate(3-) + ADP  (cytoplasm)
   Genes: g.28311.CDS.1810

5. acetylornithine transaminase, EC 2.6.1.11
   N(2)-acetyl-L-ornithine + 2-Oxoglutarate <-> 2-acetamido-5-oxopentanoate + L-glutamate  (cytoplasm)
   Genes: 907.4.1210_7.peg

6. glutamate 5-kinase, EC 2.7.2.11
   ATP + L-glutamate -> ADP + L-Glutamate 5-phosphate  (cytoplasm)
   Genes: 907.4.311.peg

7. Glutamate-5-semialdehyde dehydrogenase, reversible, EC 1.2.1.41
   L-Glutamate 5-phosphate + proton + Nicotinamide adenine dinucleotide phosphate - reduced <-> L-Glutamate 5-semialdehyde + Nicotinamide adenine dinucleotide phosphate + hydrogenphosphate  (cytoplasm)
   Genes: g.28311.CDS.777

8. Adenosylmethionine Decarboxylase, EC 4.1.1.50
   S-Adenosyl-L-methionine + proton <-> S-Adenosylmethioninamine + Carbon dioxide  (cytoplasm)
   Genes: g.28311.CDS.1973

9. arginine decarboxylase, EC 4.1.1.19
   L-arginine + proton -> agmatinium(2+) + Carbon dioxide  (cytoplasm)
   Genes: g.28311.CDS.467

10. Carbamate kinase, EC 2.7.2.2
   ATP + Carbon dioxide + Ammonium <-> ADP + Carbamoyl phosphate + 2 proton  (cytoplasm)
   Genes: g.28311.CDS.1503

11. 2, 3-Diketo-5-Methylthio-1-Phosphopentane Degradation Reaction
   2,3-diketo-5-methylthio-1-phosphopentane + Water + O2 -> 2-keto-4-methylthiobutyrate + Formate + 2 proton + hydrogenphosphate  (cytoplasm)

12. 2-keto-4-methylthiobutyrate transamination
   2-keto-4-methylthiobutyrate + L-glutamine + proton + Nicotinamide adenine dinucleotide - reduced -> L-glutamate + L-methionine + Nicotinamide adenine dinucleotide  (cytoplasm)

13. L-Erythro-4-Hydroxyglutamate:2-Oxoglutarate Aminotransferase, EC 2.6.1.1
   2-Oxoglutarate + erythro-4-hydroxy-L-glutamate(1-) -> 4-hydroxy-2-oxoglutarate(2-) + L-glutamate  (cytoplasm)
   Genes: g.28311.CDS.196 or g.28311.CDS.1110 or g.28311.CDS.444 or g.28311.CDS.1598 or g.28311.CDS.1775 or g.28311.CDS.1431 or g.28311.CDS.735 or g.28311.CDS.436 or g.28311.CDS.40 or g.28311.CDS.2125

14. 2-dehydro-3-deoxy-phosphogluconate aldolase, EC 4.1.2.14
   4-hydroxy-2-oxoglutarate(2-) <-> glyoxylate + Pyruvate  (cytoplasm)
   Genes: g.28311.CDS.1436 and g.28311.CDS.1436

15. methylthioadenosine nucleosidase, EC 3.2.2.16
   5-Methylthioadenosine + Water -> 5-Methylthio-D-ribose + Adenine  (cytoplasm)

16. 5-Methylthioadenosine Phosphorylase, EC 2.4.2.28
   5-Methylthioadenosine + hydrogenphosphate -> 5-Methylthio-5-deoxy-D-ribose 1-phosphate + Adenine  (cytoplasm)
   Genes: g.28311.CDS.2132

17. 5-Methylthioribose-1-Phosphate Isomerase, EC 5.3.1.23
   5-Methylthio-5-deoxy-D-ribose 1-phosphate <-> 5-Methylthio-5-deoxy-D-ribulose 1-phosphate  (cytoplasm)
   Genes: g.28311.CDS.2167

18. L-ProlineNADP+ 5-oxidoreductase, EC 1.5.1.2
   Nicotinamide adenine dinucleotide phosphate + L-proline <-> 1-Pyrroline-5-carboxylate + 2 proton + Nicotinamide adenine dinucleotide phosphate - reduced  (cytoplasm)
   Genes: g.28311.CDS.532

19. L-ProlineNAD+ 5-Oxidoreductase, EC 1.5.1.2, 1.5.99.8
   Nicotinamide adenine dinucleotide + L-proline -> 1-Pyrroline-5-carboxylate + 2 proton + Nicotinamide adenine dinucleotide - reduced  (cytoplasm)
   Genes: g.28311.CDS.532

Subsystem: Arginine and proline metabolism